One subsystem of EMBL GEMs Geobacter sulfurreducens PCA, a genome-scale metabolic model of Geobacter sulfurreducens PCA: 7 reactions and 7 genes.
The model file names no subsystems; reactions are grouped by the subsystem or pathway that their identifiers have in BiGG, VMH, KEGG or MetaCyc, so a group may be only a fragment of its pathway.

reaction | equation | compartment | EC | gene rule | PMID
Acetate kinase | Acetate + ATP <-> Acetyl phosphate + ADP | cytosol | 2.7.2.15 | NP_953752.1 | -
Phosphotransacetylase | Acetyl-CoA + Phosphate <-> Acetyl phosphate + CoA | cytosol | 2.3.1.8 | NP_953751.1 | -
Lactate racemase | L-Lactate <-> D-Lactate | cytosol | 5.1.2.1 | NP_954335.2 | -
Pyruvate synthase | CoA + 2 Flavodoxin semi oxidized + Pyruvate -> Acetyl-CoA + CO2 + 2 Flavodoxin reduced + H+ | cytosol | - | NP_951159.1 | -
Succinyl-CoA:acetate CoA transferase | Acetate + Succinyl-CoA <-> Acetyl-CoA + Succinate | cytosol | 2.8.3.18 | NP_951236.1 or NP_951549.1 | -
Alcohol dehydrogenase  reverse rxn  acetaldehyde   ethanol | Acetaldehyde + H+ + NADH -> Ethanol + NAD+ | cytosol | 1.1.1.71 | NP_951631.1 | -
Alcohol dehydrogenase (ethanol) | Ethanol + NAD+ <-> Acetaldehyde + H+ + NADH | cytosol | 1.1.1.71 | NP_951631.1 | -

Subsystem: Pyruvate metabolism